Pathway: Valine, leucine and isoleucine biosynthesis - Methanobacterium alkalithermotolerans
KEGG pathway meme00290
Organism: Methanobacterium alkalithermotolerans (Prokaryotes > Archaea > Methanobacteriota > Methanobacterium)
Genes are placed on KEGG's reference pathway by orthology. The organism may not use every step.
Class: Metabolism > Amino acid metabolism

Valine/isoleucine biosynthesis, pyruvate => valine / 2-oxobutanoate => isoleucine (module M00019, complete in this genome)
Step 1: Pyruvate => (S)-2-Acetolactate. (S)-2-Acetolactate + CO2 <=> 2 Pyruvate (R00226, EC 2.2.1.6). Catalysed by acetolactate synthase I/II/III large subunit: HYG87_06420, HYG87_07410, HYG87_07695; acetolactate synthase I/III small subunit: ilvN (HYG87_06415).
Step 2: (S)-2-Acetolactate <=> 3-Hydroxy-3-methyl-2-oxobutanoic acid (R05071, EC 1.1.1.86). Catalysed by ketol-acid reductoisomerase: ilvC (HYG87_06410).
Step 3: 3-Hydroxy-3-methyl-2-oxobutanoic acid <=> (R)-2,3-Dihydroxy-3-methylbutanoate. (R)-2,3-Dihydroxy-3-methylbutanoate + NADP+ <=> 3-Hydroxy-3-methyl-2-oxobutanoic acid + NADPH + H+ (R04440, EC 1.1.1.86). Catalysed by ketol-acid reductoisomerase: ilvC.
* Alternative to steps 2-3: (S)-2-Acetolactate => (R)-2,3-Dihydroxy-3-methylbutanoate. (R)-2,3-Dihydroxy-3-methylbutanoate + NADP+ <=> (S)-2-Acetolactate + NADPH + H+ (R04439, EC 1.1.1.86). Catalysed by ketol-acid reductoisomerase: ilvC.
Step 4: (R)-2,3-Dihydroxy-3-methylbutanoate => 3-Methyl-2-oxobutanoic acid. (R)-2,3-Dihydroxy-3-methylbutanoate <=> 3-Methyl-2-oxobutanoic acid + H2O (R04441, EC 4.2.1.9). Catalysed by dihydroxy-acid dehydratase: ilvD (HYG87_06445).
Step 5: 3-Methyl-2-oxobutanoic acid => L-Valine. L-Valine + 2-Oxoglutarate <=> 3-Methyl-2-oxobutanoic acid + L-Glutamate (R01214, EC 2.6.1.42). Catalysed by branched-chain amino acid aminotransferase: HYG87_06365.
Step 6: New starting compound: 2-Oxobutanoate => (S)-2-Aceto-2-hydroxybutanoate. Pyruvate + 2-Oxobutanoate <=> (S)-2-Aceto-2-hydroxybutanoate + CO2 (R08648, EC 2.2.1.6). Catalysed by acetolactate synthase I/II/III large subunit: HYG87_06420, HYG87_07410, HYG87_07695; acetolactate synthase I/III small subunit: ilvN.
Step 7: (S)-2-Aceto-2-hydroxybutanoate <=> (R)-3-Hydroxy-3-methyl-2-oxopentanoate (R05069, EC 1.1.1.86). Catalysed by ketol-acid reductoisomerase: ilvC.
Step 8: (R)-3-Hydroxy-3-methyl-2-oxopentanoate <=> (R)-2,3-Dihydroxy-3-methylpentanoate. (R)-2,3-Dihydroxy-3-methylpentanoate + NADP+ <=> (R)-3-Hydroxy-3-methyl-2-oxopentanoate + NADPH + H+ (R05068, EC 1.1.1.86). Catalysed by ketol-acid reductoisomerase: ilvC.
Step 9: (R)-2,3-Dihydroxy-3-methylpentanoate => (S)-3-Methyl-2-oxopentanoic acid. (R)-2,3-Dihydroxy-3-methylpentanoate <=> (S)-3-Methyl-2-oxopentanoic acid + H2O (R05070, EC 4.2.1.9). Catalysed by dihydroxy-acid dehydratase: ilvD.
Step 10: (S)-3-Methyl-2-oxopentanoic acid => L-Isoleucine. L-Isoleucine + 2-Oxoglutarate <=> (S)-3-Methyl-2-oxopentanoic acid + L-Glutamate (R02199, EC 2.6.1.42). Catalysed by branched-chain amino acid aminotransferase: HYG87_06365.

Isoleucine biosynthesis, pyruvate => 2-oxobutanoate (module M00535, complete in this genome)
Step 1: Pyruvate => (R)-2-Methylmalate. Acetyl-CoA + Pyruvate + H2O <=> (R)-2-Methylmalate + CoA (R07399, EC 2.3.3.21). Catalysed by (R)-citramalate synthase: HYG87_02900.
Step 2: (R)-2-Methylmalate => 2-Methylmaleate. (R)-2-Methylmalate <=> 2-Methylmaleate + H2O (R03896, EC 4.2.1.35). Catalysed by 3-isopropylmalate/(R)-2-methylmalate dehydratase large subunit: HYG87_06155; 3-isopropylmalate/(R)-2-methylmalate dehydratase small subunit: HYG87_06160.
Step 3: 2-Methylmaleate => D-erythro-3-Methylmalate. 2-Methylmaleate + H2O <=> D-erythro-3-Methylmalate (R03898, EC 4.2.1.35). Catalysed by 3-isopropylmalate/(R)-2-methylmalate dehydratase large subunit: HYG87_06155; 3-isopropylmalate/(R)-2-methylmalate dehydratase small subunit: HYG87_06160.
Step 4: D-erythro-3-Methylmalate => 2-Oxobutanoate. 2-Oxobutanoate + CO2 + NADH + H+ <=> D-erythro-3-Methylmalate + NAD+ (R00994, EC 1.1.1.85). Catalysed by 3-isopropylmalate dehydrogenase: HYG87_06165.

Leucine biosynthesis, 2-oxoisovalerate => 2-oxoisocaproate (module M00432, complete in this genome)
Step 1: 3-Methyl-2-oxobutanoic acid + Acetyl-CoA => alpha-Isopropylmalate. alpha-Isopropylmalate + CoA <=> Acetyl-CoA + 3-Methyl-2-oxobutanoic acid + H2O (R01213, EC 2.3.3.13). Catalysed by 2-isopropylmalate synthase: HYG87_06685.
Step 2: alpha-Isopropylmalate <=> (2R,3S)-3-Isopropylmalate. alpha-Isopropylmalate <=> 2-Isopropylmaleate + H2O (R03968, EC 4.2.1.33). Catalysed by 3-isopropylmalate/(R)-2-methylmalate dehydratase large subunit: HYG87_06155; 3-isopropylmalate/(R)-2-methylmalate dehydratase small subunit: HYG87_06160. Then: (2R,3S)-3-Isopropylmalate <=> 2-Isopropylmaleate + H2O (R04001, EC 4.2.1.33). Catalysed by 3-isopropylmalate/(R)-2-methylmalate dehydratase large subunit: HYG87_06155; 3-isopropylmalate/(R)-2-methylmalate dehydratase small subunit: HYG87_06160.
Step 3: (2R,3S)-3-Isopropylmalate => 4-Methyl-2-oxopentanoate. (2R,3S)-3-Isopropylmalate + NAD+ <=> (2S)-2-Isopropyl-3-oxosuccinate + NADH + H+ (R04426, EC 1.1.1.85). Catalysed by 3-isopropylmalate dehydrogenase: HYG87_06165. Then: 4-Methyl-2-oxopentanoate + CO2 <=> (2S)-2-Isopropyl-3-oxosuccinate (R01652). Non-enzymatic.

Further reactions
* L-Leucine <=> 4-Methyl-2-oxopentanoate. L-Leucine + 2-Oxoglutarate <=> 4-Methyl-2-oxopentanoate + L-Glutamate (R01090, EC 2.6.1.42). Catalysed by branched-chain amino acid aminotransferase: HYG87_06365.

Modules complete in this genome
* Valine/isoleucine biosynthesis, pyruvate => valine / 2-oxobutanoate => isoleucine (M00019)
* Isoleucine biosynthesis, pyruvate => 2-oxobutanoate (M00535)
* Leucine biosynthesis, 2-oxoisovalerate => 2-oxoisocaproate (M00432)
